Solute transport > channels > chloride anion channel (VCCN)
Aquilegia oxysepala, MapMan bin assignment (PLAZA 5.0)

Identifier: 24.3.8
Parent bin: Solute transport > channels

Genes assigned to this bin (1):
- Aqoxy5G04009
